Guanine degradation in Acinetobacter tianfuensis

Class: Purine metabolism. Proteins placed by automatic annotation (unreviewed entries).

Sub-pathway: xanthine from guanine
Step 1 of 1: guanine deaminase (EC 3.5.4.3). Genes: guaD (D7V32_11825, A0A3A8EPD1)
  guanine + H2O + H(+) = xanthine + NH4(+) [RHEA:14665]
